Ribosome 30S subunit in Tuwongella immobilis

Genome GCF_901538355.1 (Planctomycetota); 21 of 21 orthologous groups present.

- RpsA, Ribosomal protein S1 (COG0539): GMBLW1_RS00760 (WP_162655912.1, 617 aa), GMBLW1_RS07060 (WP_162657227.1, 542 aa)
- RpsB, Ribosomal protein S2 (COG0052): GMBLW1_RS15300 (WP_162658824.1, 296 aa)
- RpsC, Ribosomal protein S3 (COG0092): GMBLW1_RS10475 (WP_162657842.1, 240 aa)
- RpsD, Ribosomal protein S4 or related protein (COG0522): GMBLW1_RS10565 (WP_162657858.1, 212 aa)
- RpsE, Ribosomal protein S5 (COG0098): GMBLW1_RS10525 (WP_162657852.1, 166 aa)
- RpsF, Ribosomal protein S6 (COG0360): GMBLW1_RS21465 (WP_162659928.1, 151 aa)
- RpsG, Ribosomal protein S7 (COG0049): GMBLW1_RS09520 (WP_162657673.1, 157 aa)
- RpsH, Ribosomal protein S8 (COG0096): GMBLW1_RS10510 (WP_162657849.1, 148 aa)
- RpsI, Ribosomal protein S9 (COG0103): GMBLW1_RS17965 (WP_162659310.1, 169 aa)
- RpsJ, Ribosomal protein S10 (COG0051): GMBLW1_RS10445 (WP_162657836.1, 114 aa)
- RpsK, Ribosomal protein S11 (COG0100): GMBLW1_RS10560 (WP_162657857.1, 126 aa)
- RpsL, Ribosomal protein S12 (COG0048): GMBLW1_RS09515 (WP_162657672.1, 125 aa)
- RpsM, Ribosomal protein S13 (COG0099): GMBLW1_RS10555 (WP_162657856.1, 127 aa)
- RpsN, Ribosomal protein S14 (COG0199): GMBLW1_RS10505 (WP_315852461.1, 62 aa)
- RpsO, Ribosomal protein S15P/S13E (COG0184): GMBLW1_RS06815 (WP_162657185.1, 89 aa)
- RpsP, Ribosomal protein S16 (COG0228): GMBLW1_RS21850 (WP_197740787.1, 103 aa)
- RpsQ, Ribosomal protein S17 (COG0186): GMBLW1_RS10490 (WP_162657845.1, 108 aa)
- RpsR, Ribosomal protein S18 (COG0238): GMBLW1_RS24585 (WP_162660612.1, 80 aa)
- RpsS, Ribosomal protein S19 (COG0185): GMBLW1_RS10465 (WP_162657840.1, 91 aa)
- RpsT, Ribosomal protein S20 (COG0268): GMBLW1_RS15290 (WP_162658822.1, 95 aa)
- RpsU, Ribosomal protein S21 (COG0828): GMBLW1_RS02955 (WP_197740646.1, 83 aa), GMBLW1_RS08895 (WP_162657561.1, 66 aa)
